Organism: Pantoea cypripedii. Proteins placed by automatic annotation (unreviewed entries).

Member: 2-dehydro-3-deoxy-phosphogluconate aldolase (EC 4.1.2.14). Genes: HA50_11125 (A0A1X1EV60)
  2-dehydro-3-deoxy-6-phospho-D-gluconate = D-glyceraldehyde 3-phosphate + pyruvate [RHEA:17089]

Pathway: glyoxylate and dicarboxylate metabolism (carbohydrate metabolism) in Pantoea cypripedii.
